Organism: Planococcus plakortidis. Proteins placed by automatic annotation (unreviewed entries).

Member: glucosamine-1-phosphate N-acetyltransferase (EC 2.3.1.157); UDP-N-acetylglucosamine diphosphorylase (EC 2.7.7.23). Genes: glmU (BBI15_11915, A0A1C7EAU7)
  alpha-D-glucosamine 1-phosphate + acetyl-CoA = N-acetyl-alpha-D-glucosamine 1-phosphate + CoA + H(+) [RHEA:13725]
  N-acetyl-alpha-D-glucosamine 1-phosphate + UTP + H(+) = UDP-N-acetyl-alpha-D-glucosamine + diphosphate [RHEA:13509]

Pathway: LPS lipid A biosynthesis (bacterial outer membrane biogenesis) in Planococcus plakortidis.
